Protein lipoylation via endogenous pathway in Zestomonas carbonaria

Class: Protein modification. Proteins placed by automatic annotation (unreviewed entries).

Sub-pathway: protein N(6)-(lipoyl)lysine from octanoyl-[acyl-carrier-protein]
Step 1 of 2: lipoyl(octanoyl) transferase (EC 2.3.1.181). Genes: lipB (PSEWESI4_01899, A0A7U7EMK4)
  octanoyl-[ACP] + L-lysyl-[protein] = N(6)-octanoyl-L-lysyl-[protein] + holo-[ACP] + H(+) [RHEA:17665]
Step 2 of 2: lipoyl synthase (EC 2.8.1.8). Genes: lipA_1 (PSEWESI4_01898, A0A7U7EME5), lipA_2 (PSEWESI4_02911, A0A7U7EP77)
  [[Fe-S] cluster scaffold protein carrying a second [4Fe-4S](2+) cluster] + N(6)-octanoyl-L-lysyl-[protein] + 2 oxidized [2Fe-2S]-[ferredoxin] + 2 S-adenosyl-L-methionine + 4 H(+) = [[Fe-S] cluster scaffold protein] + N(6)-[(R)-dihydrolipoyl]-L-lysyl-[protein] + 4 Fe(3+) + 2 hydrogen sulfide + 2 5'-deoxyadenosine + 2 L-methionine + 2 reduced [2Fe-2S]-[ferredoxin] [RHEA:16585]
